Pathway: Phenylalanine metabolism - Sinorhizobium sojae
KEGG pathway esj00360
Organism: Sinorhizobium sojae (Prokaryotes > Bacteria > Alphaproteobacteria > Sinorhizobium)
Projected from a reference pathway through KEGG orthologs, so not all of it need apply to this organism.
Class: Metabolism > Amino acid metabolism

[Phenylacetate degradation, phenylaxetate => acetyl-CoA/succinyl-CoA (module M00878, partly present)]
1) Phenylacetic acid => Phenylacetyl-CoA. Reaction R02539. No gene is listed for this step.
2) Phenylacetyl-CoA => 2-(1,2-Epoxy-1,2-dihydrophenyl)acetyl-CoA. Phenylacetyl-CoA + Oxygen + NADPH + H+ <=> 2-(1,2-Epoxy-1,2-dihydrophenyl)acetyl-CoA + H2O + NADP+ (R09838, EC 1.14.13.149). Catalysed by ring-1,2-phenylacetyl-CoA epoxidase subunit PaaA: SJ05684_b47310, SJ05684_b47360; ring-1,2-phenylacetyl-CoA epoxidase subunit PaaB: SJ05684_b47320; ring-1,2-phenylacetyl-CoA epoxidase subunit PaaC: SJ05684_b47330; ring-1,2-phenylacetyl-CoA epoxidase subunit PaaD: SJ05684_b47340; ring-1,2-phenylacetyl-CoA epoxidase subunit PaaE: SJ05684_b47350.
3) 2-(1,2-Epoxy-1,2-dihydrophenyl)acetyl-CoA <=> 2-Oxepin-2(3H)-ylideneacetyl-CoA (R09837, EC 5.3.3.18). Catalysed by 2-(1,2-epoxy-1,2-dihydrophenyl)acetyl-CoA isomerase: SJ05684_b47390.
4) 2-Oxepin-2(3H)-ylideneacetyl-CoA => 3-Oxo-5,6-dehydrosuberyl-CoA semialdehyde. 2-Oxepin-2(3H)-ylideneacetyl-CoA + H2O <=> 3-Oxo-5,6-dehydrosuberyl-CoA semialdehyde (R09836, EC 3.3.2.12). Catalysed by oxepin-CoA hydrolase / 3-oxo-5,6-dehydrosuberyl-CoA semialdehyde dehydrogenase: SJ05684_b47370.
5) 3-Oxo-5,6-dehydrosuberyl-CoA semialdehyde => 3-Oxo-5,6-dehydrosuberyl-CoA. 3-Oxo-5,6-dehydrosuberyl-CoA semialdehyde + NADP+ + H2O <=> 3-Oxo-5,6-dehydrosuberyl-CoA + NADPH + H+ (R09820, EC 1.2.1.91). Catalysed by oxepin-CoA hydrolase / 3-oxo-5,6-dehydrosuberyl-CoA semialdehyde dehydrogenase: SJ05684_b47370.
6) 3-Oxo-5,6-dehydrosuberyl-CoA => 5-Carboxy-2-pentenoyl-CoA. 3-Oxo-5,6-dehydrosuberyl-CoA + CoA <=> 5-Carboxy-2-pentenoyl-CoA + Acetyl-CoA (R09839, EC 2.3.1.223). Catalysed by 2-(1,2-epoxy-1,2-dihydrophenyl)acetyl-CoA isomerase: SJ05684_b47390.
7) 5-Carboxy-2-pentenoyl-CoA => (3S)-3-Hydroxyadipyl-CoA. 5-Carboxy-2-pentenoyl-CoA + H2O <=> (3S)-3-Hydroxyadipyl-CoA (R06942, EC 4.2.1.17). Catalysed by enoyl-CoA hydratase: SJ05684_c37040.
8) (3S)-3-Hydroxyadipyl-CoA => 3-Oxoadipyl-CoA. (3S)-3-Hydroxyadipyl-CoA + NAD+ <=> 3-Oxoadipyl-CoA + NADH + H+ (R06941, EC 1.1.1.157). Catalysed by 3-hydroxybutyryl-CoA dehydrogenase: SJ05684_b58340, SJ05684_c26620.
9) 3-Oxoadipyl-CoA => Succinyl-CoA. Reaction R00829. No gene is listed for this step.

[Further reactions]
* trans-Cinnamate => cis-3-(3-Carboxyethenyl)-3,5-cyclohexadiene-1,2-diol. trans-Cinnamate + Oxygen + NADH + H+ <=> cis-3-(3-Carboxyethenyl)-3,5-cyclohexadiene-1,2-diol + NAD+ (R06783, EC 1.14.12.19). Catalysed by 3-phenylpropionate/trans-cinnamate dioxygenase ferredoxin reductase component: SJ05684_b58350, SJ05684_b56510, SJ05684_c34510, SJ05684_c03910, SJ05684_b55010; 3-phenylpropionate/trans-cinnamate dioxygenase ferredoxin component: SJ05684_b56520.
* trans-3-Hydroxycinnamate => trans-2,3-Dihydroxycinnamate. trans-3-Hydroxycinnamate + Oxygen + NADH + H+ <=> trans-2,3-Dihydroxycinnamate + H2O + NAD+ (R06787, EC 1.14.13.127). Catalysed by 3-(3-hydroxy-phenyl)propionate hydroxylase: SJ05684_b58390.
* 3-(3-Hydroxyphenyl)propanoic acid => 3-(2,3-Dihydroxyphenyl)propanoate. 3-(3-Hydroxyphenyl)propanoic acid + Oxygen + NADH + H+ <=> 3-(2,3-Dihydroxyphenyl)propanoate + H2O + NAD+ (R06786, EC 1.14.13.127). Catalysed by 3-(3-hydroxy-phenyl)propionate hydroxylase: SJ05684_b58390.
* Phenylpropanoate => cis-3-(Carboxy-ethyl)-3,5-cyclo-hexadiene-1,2-diol. Phenylpropanoate + Oxygen + NADH + H+ <=> cis-3-(Carboxy-ethyl)-3,5-cyclo-hexadiene-1,2-diol + NAD+ (R06782, EC 1.14.12.19). Catalysed by 3-phenylpropionate/trans-cinnamate dioxygenase ferredoxin reductase component: SJ05684_b58350, SJ05684_b56510, SJ05684_c34510, SJ05684_c03910, SJ05684_b55010; 3-phenylpropionate/trans-cinnamate dioxygenase ferredoxin component: SJ05684_b56520.
* Phenylacetyl-CoA => Phenylacetic acid. Phenylacetyl-CoA + H2O <=> Phenylacetic acid + CoA (R09840, EC 3.1.2.-). Catalysed by acyl-CoA thioesterase: SJ05684_b47380.
* Phenylpyruvate <=> L-Phenylalanine. L-Phenylalanine + 2-Oxoglutarate <=> Phenylpyruvate + L-Glutamate (R00694, EC 2.6.1.1, 2.6.1.57, 2.6.1.9). Catalysed by aspartate aminotransferase: SJ05684_c23620, SJ05684_c33170; histidinol-phosphate aminotransferase: SJ05684_c06830, SJ05684_c26790, SJ05684_c32990, SJ05684_a39860; aromatic-amino-acid transaminase: SJ05684_c36290.
* D-Phenylalanine => Phenylpyruvate. D-Phenylalanine + H2O + Quinone <=> Phenylpyruvate + Ammonia + Hydroquinone (R01374, EC 1.4.5.1). Catalysed by D-amino-acid dehydrogenase: SJ05684_c17930.
* Phenylpyruvate => 2-Hydroxyphenylacetate. Phenylpyruvate + Oxygen <=> 2-Hydroxyphenylacetate + CO2 (R01372, EC 1.13.11.27). Catalysed by 4-hydroxyphenylpyruvate dioxygenase: SJ05684_c29590.
* Phenylacetaldehyde <=> Phenylacetic acid. Phenylacetaldehyde + NAD+ + H2O <=> Phenylacetic acid + NADH + H+ (R02536, EC 1.2.1.39). Catalysed by phenylacetaldehyde dehydrogenase: SJ05684_a37820.
* D-Phenylalanine <=> Phenylpyruvate. D-Phenylalanine + 2-Oxoglutarate <=> Phenylpyruvate + D-Glutamate (R01582, EC 2.6.1.21). Catalysed by D-alanine transaminase: SJ05684_c13080.
* L-Phenylalanine => 2-Phenylacetamide. L-Phenylalanine + Oxygen <=> 2-Phenylacetamide + CO2 (R00698, EC 1.11.1.21). Catalysed by catalase-peroxidase: SJ05684_b45060.
* L-Phenylalanine => Phenethylamine. L-Phenylalanine <=> Phenethylamine + CO2 (R00699, EC 4.1.1.28). Catalysed by aromatic-L-amino-acid/L-tryptophan decarboxylase: SJ05684_b51230.
